Gut microbiome atlas model msp_0958: genome-scale metabolic model of unclassified Flavonifractor (metagenomic species pangenome msp_0958)
An automatically built model of a metagenomic species pangenome from the Human Gut Microbiome Atlas. It has no gene rules.

The model has 1377 reactions, 1344 metabolites and 0 genes. Metabolites by compartment: cytosol 1208, boundary 135, extracellularC 1.
The model file names no subsystems; reactions are grouped by the subsystem or pathway that their identifiers have in BiGG, VMH, KEGG or MetaCyc, so a group may be only a fragment of its pathway.

Subsystems (reactions, genes):
- Reactions with no subsystem: 370, 0
- Transport: 146, 0
- Exchange and demand reactions: 126, 0
- Purine metabolism: 54, 0
- Pyrimidine metabolism: 44, 0
- Fatty acid biosynthesis: 44, 0
- Porphyrin and chlorophyll metabolism: 39, 0
- Cysteine and methionine metabolism: 30, 0
- Arginine and proline metabolism: 22, 0
- Glycine, serine and threonine metabolism: 19, 0
- Glycolysis / Gluconeogenesis: 17, 0
- Alanine, aspartate and glutamate metabolism: 17, 0
- Phenylalanine, tyrosine and tryptophan biosynthesis: 17, 0
- Terpenoid backbone biosynthesis: 17, 0
- Aminoacyl-tRNA biosynthesis: 17, 0
- Pentose phosphate pathway: 16, 0
- Nicotinate and nicotinamide metabolism: 15, 0
- One carbon pool by folate: 14, 0
- Valine, leucine and isoleucine biosynthesis: 13, 0
- Pantothenate and CoA biosynthesis: 12, 0
- Amino sugar and nucleotide sugar metabolism: 11, 0
- Starch and sucrose metabolism: 11, 0
- Lysine biosynthesis: 11, 0
- Pyruvate metabolism: 10, 0
- Glycerophospholipid metabolism: 10, 0
- Glycerolipid metabolism: 10, 0
- Butanoate metabolism: 10, 0
- Peptidoglycan biosynthesis: 10, 0
- Drug metabolism - other enzymes: 10, 0
- Thiamine metabolism: 9, 0
- Galactose metabolism: 8, 0
- Riboflavin metabolism: 7, 0
- Vitamin B6 metabolism: 7, 0
- Pentose and glucuronate interconversions: 7, 0
- Tryptophan metabolism: 7, 0
- Cyanoamino acid metabolism: 7, 0
- Benzoate degradation: 6, 0
- Phenylalanine metabolism: 6, 0
- Taurine and hypotaurine metabolism: 6, 0
- Glyoxylate and dicarboxylate metabolism: 6, 0
- Methane metabolism: 6, 0
- Histidine metabolism: 6, 0
- Citrate cycle (TCA cycle): 5, 0
- Glutathione metabolism: 5, 0
- Valine, leucine and isoleucine degradation: 5, 0
- Chloroalkane and chloroalkene degradation: 5, 0
- Nitrogen metabolism: 4, 0
- Fatty Acid Degradation: 4, 0
- D-Glutamine and D-glutamate metabolism: 4, 0
- Streptomycin biosynthesis: 4, 0
- Sulfur metabolism: 4, 0
- Propanoate metabolism: 4, 0
- Aminobenzoate degradation: 4, 0
- Folate biosynthesis: 4, 0
- Selenocompound metabolism: 4, 0
- Styrene degradation: 4, 0
- Lysine degradation: 3, 0
- Phosphonate and phosphinate metabolism: 3, 0
- Carbon fixation in photosynthetic organisms: 3, 0
- Fructose and mannose metabolism: 3, 0
- Inositol phosphate metabolism: 3, 0
- alpha-Linolenic acid metabolism: 3, 0
- Nitrotoluene degradation: 3, 0
- D-Alanine metabolism: 2, 0
- Synthesis and degradation of ketone bodies: 2, 0
- beta-Alanine metabolism: 2, 0
- Ubiquinone and other terpenoid-quinone biosynthesis: 2, 0
- Biotin metabolism: 2, 0
- Sphingolipid metabolism: 2, 0
- L-idonate degradation: 2, 0
- Tyrosine metabolism: 2, 0
- Ascorbate and aldarate metabolism: 2, 0
- Lipopolysaccharide biosynthesis: 2, 0
- Butirosin and neomycin biosynthesis: 2, 0
- Naphthalene degradation: 2, 0
- Ether lipid metabolism: 2, 0
- (aminomethyl)phosphonate degradation: 1, 0
- superoxide radicals degradation: 1, 0
- S-methyl-5-thio-alpha-D-ribose 1-phosphate degradation II: 1, 0
- Fatty acid elongation: 1, 0
- sedoheptulose bisphosphate bypass: 1, 0
- L-lysine biosynthesis I: 1, 0
- C5-Branched dibasic acid metabolism: 1, 0
- glycocholate metabolism (bacteria): 1, 0
- superpathway of seleno-compound metabolism: 1, 0
- arachidonate metabolites biosynthesis: 1, 0
- D-Arginine and D-ornithine metabolism: 1, 0
- Phenylpropanoid biosynthesis: 1, 0
- Caprolactam degradation: 1, 0
- Chlorocyclohexane and chlorobenzene degradation: 1, 0
- Dioxin degradation: 1, 0
- poly(ribitol phosphate) wall teichoic acid biosynthesis I (B. subtilis): 1, 0
- acetyl-CoA fermentation to butanoate II: 1, 0
- Xylene degradation: 1, 0
- Limonene and pinene degradation: 1, 0
- Biosynthesis of ansamycins: 1, 0
- Biosynthesis of vancomycin group antibiotics: 1, 0
- glycine betaine biosynthesis IV (from glycine): 1, 0
- long-chain fatty acid activation: 1, 0
- hydrogen oxidation II (aerobic, NAD): 1, 0
- Glycosphingolipid biosynthesis - ganglio series: 1, 0
- Penicillin and cephalosporin biosynthesis: 1, 0
- hydrogen oxidation III (anaerobic, NADP): 1, 0
- UREA CYCLE: 1, 0
- vancomycin resistance I: 1, 0
- Biosynthesis of unsaturated fatty acids: 1, 0
- enterobacterial common antigen biosynthesis: 1, 0
- superpathway of fatty acid biosynthesis II (plant): 1, 0
- palmitate biosynthesis I (animals and fungi): 1, 0
- superpathway of branched chain amino acid biosynthesis: 1, 0
- spermine and spermidine degradation I: 1, 0
- superpathway of phospholipid biosynthesis I (bacteria): 1, 0
- Arachidonic acid metabolism: 1, 0
- sulfide oxidation III (persulfide dioxygenase): 1, 0
- ATP biosynthesis: 1, 0
- L-leucine degradation I: 1, 0

Biomass reaction Biomass_Bacteria: 54.613 H2O + 59.98 ATP + 0.001787 NAD + 4.5e-05 NADH + 0.000335 NADPH + 0.000112 NADP + 0.000168 CoA + 0.01128 NH3 + 0.000223 FAD + 0.000223 Pyridoxal phosphate + 0.000223 S-Adenosyl-L-methionine + 0.000279 Acetyl-CoA + 0.2557 L-Glutamate + 0.000223 Heme + 0.003008 Mn2+ + 0.5953 Glycine + 0.003008 Zn2+ + 0.4991 L-Alanine + 0.2091 GTP + 0.3334 L-Lysine + 0.2342 L-Aspartate + 0.000223 GSH + 0.00376 Sulfate + 0.2874 L-Arginine + 0.1298 CTP + 0.2557 L-Glutamine + 0.2097 L-Serine + 0.000223 TPP + 0.003008 Cu2+ + 0.1493 L-Methionine + 0.1401 UTP + 0.004512 Ca2+ + 0.05523 L-Tryptophan + 0.18 L-Phenylalanine + 0.134 L-Tyrosine + 3.1e-05 Malonyl-CoA + 9.8e-05 Succinyl-CoA + 0.08899 L-Cysteine + 0.000223 Tetrahydrofolate + 0.004512 Cl- + 0.4378 L-Leucine + 0.02481 dATP + 0.03327 Putrescine + 0.0921 L-Histidine + 0.000223 5-10-Methylenetetrahydrofolate + 0.2148 L-Proline + 0.2342 L-Asparagine + 0.003008 Co2+ + 0.4119 L-Valine + 0.2465 L-Threonine + 0.000223 10-Formyltetrahydrofolate + 0.000223 Chorismate + 0.000223 Riboflavin + 0.02561 dGTP + 0.007519 Mg + 0.006744 Spermidine + 0.2823 L-Isoleucine + 0.000223 5-Methyltetrahydrofolate + 0.02561 dCTP + 0.02481 TTP + 0.000223 Siroheme + 5.5e-05 Bactoprenyl diphosphate + 0.006767 Fe2+ + 0.006767 fe3 + 0.001345 two linked disacharide tripeptide murein units (uncrosslinked, middle of chain) + 0.000605 two disacharide linked murein units, tripeptide crosslinked tetrapeptide (A2pm->D-ala) (middle of chain) + 0.005381 two linked disacharide tetrapeptide murein units (uncrosslinked, middle of chain) + 0.005448 two disacharide linked murein units, tetrapeptide corsslinked tetrapeptide (A2pm->D-ala) (middle of chain) + 0.000673 three disacharide linked murein units (tetrapeptide crosslinked tetrapeptide (A2pm->D-ala) & tetrapeptide corsslinked tetrapeptide (A2pm->D-ala)) (middle of chain) => 59.81 ADP + 58.8062 Phosphate + 0.7498 PPi + 59.81 H+ + Biomass